# beta-Lactam resistance - Sulfitobacter mediterraneus
KEGG pathway smed01501
Organism: Sulfitobacter mediterraneus (Prokaryotes > Bacteria > Alphaproteobacteria > Sulfitobacter)
Derived from the reference map by orthology, which does not show that the pathway is active here.
Class: Human Diseases > Drug resistance: antimicrobial

## Interactions and regulation (reference wiring, genes placed by orthology)
* nagZ indirectly inhibits JNX03_12370 [blaI].
* JNX03_14765 [ompU] activates beta-Lactam antibiotics.
* beta-Lactam antibiotics inhibits JNX03_03440 [mrcA], mrdA, JNX03_06640 [ftsI] and JNX03_00830 [tolC].

## Genes
* JNX03_14765: porin [K08720]
* nagZ (JNX03_05575): beta-N-acetylhexosaminidase [K01207; EC 3.2.1.52]
* JNX03_12370: BlaI/MecI/CopY family transcriptional regulator [K02171]
* JNX03_00830: TolC family outer membrane protein [K12340]
* JNX03_03440: penicillin-binding protein 1A [K05366; EC 2.4.99.28, 3.4.16.4]
* mrdA (JNX03_15490): penicillin-binding protein 2 [K05515; EC 3.4.16.4]
* JNX03_06640: penicillin-binding protein 2 [K03587; EC 3.4.16.4]
